Organism: Mycobacterium [tuberculosis] TKK-01-0051. Proteins placed by automatic annotation (unreviewed entries).

Sub-pathway: GDP-L-fucose from GDP-alpha-D-mannose
Step 2 of 2: GDP-L-fucose synthase (EC 1.1.1.271). Genes: fcl (K875_02528, A0A051U5D2)
  GDP-beta-L-fucose + NADP(+) = GDP-4-dehydro-alpha-D-rhamnose + NADPH + H(+) [RHEA:18885]

Pathway: GDP-L-fucose biosynthesis via de novo pathway (nucleotide-sugar biosynthesis) in Mycobacterium [tuberculosis] TKK-01-0051.
